DUMP biosynthesis in Sinorhizobium terangae

Class: Pyrimidine metabolism. Proteins placed by automatic annotation (unreviewed entries).

Sub-pathway: dUMP from dCTP (dUTP route)
Step 2 of 2: dUTP diphosphatase (EC 3.6.1.23). Genes: dut (GHK62_29920, A0A6N7LQ04)
  dUTP + H2O = dUMP + diphosphate + H(+) [RHEA:10248]
